Mannose type O-glycan biosynthesis - Aspergillus nidulans
KEGG pathway ani00515
Organism: Aspergillus nidulans (Eukaryotes > Fungi > Ascomycetes > Eurotiomycetes)
Projected from a reference pathway through KEGG orthologs, so not all of it need apply to this organism.
Class: Metabolism > Glycan biosynthesis and metabolism

Biosynthesis of mammalian O-mannosyl glycans is initiated by the transfer of mannose from mannose-P-Dol to serine or threonine residue, followed by extensions with N-acetylglucosamine (GlcNAc) and galactose (Gal) to generate core M1, M2 and M3 glycans. Core M1 and M2 glycans can then be further attached by fucose residues, sialic acid terminals and sulfatded glucuroinc acid terminals. Core M3 glycan is involved in the synthesis of alpha-dystroglycan, a heavily glycosylated protein found in muscle and brain tissues. Core M3 glycan contains a tandem repeat of ribitol 5-phosphate (Rbo5P) and -alpha3-GlcA-beta3-Xyl- repeating structures. Defects of genes encoding core glycans and modified core M3 glycans are associated with various congenital diseases, such as muscular dystrophies caused by reduced O-mannosylation of alpha-dystroglycan in skeletal muscles.

Reactions:
* Dolichyl phosphate D-mannose + [Protein]-L-serine => (Man)1 (Ser/Thr)1. Dolichyl phosphate D-mannose + [Protein]-L-serine <=> Dolichyl phosphate + G13027 (R07620, EC 2.4.1.109). Catalysed by dolichyl-phosphate-mannose-protein mannosyltransferase: ANIA_01459, ANIA_04761, ANIA_05105.
